Organism: Asparagus officinalis
Source: MapMan bin assignment (PLAZA 5.0)

Indole-3-pyruvic acid (IPyA) pathway (13):
evm.TU.AsparagusV1_01.690.V1.1, evm.TU.AsparagusV1_08.1148.V1.1, evm.TU.AsparagusV1_10.1858.V1.1, evm.TU.AsparagusV1_09.282.V1.1, evm.TU.AsparagusV1_04.275.V1.1, evm.TU.AsparagusV1_04.273.V1.1, evm.TU.AsparagusV1_06.569.V1.1, evm.TU.AsparagusV1_09.284.V1.1, evm.TU.AsparagusV1_07.1910.V1.1, evm.TU.AsparagusV1_03.2909.V1.1, evm.TU.AsparagusV1_08.665.V1.1, evm.TU.AsparagusV1_01.1621.V1.1, evm.TU.AsparagusV1_04.274.V1.1

MapMan bin: Phytohormone action > auxin > biosynthesis
Identifier: 11.2.1
Parent bin: Phytohormone action > auxin
Child terms with annotated genes: Phytohormone action > auxin > biosynthesis > indole-3-pyruvic acid (IPyA) pathway (13)
